A KEGG organism pathway
Organism: Yersinia ruckeri YRB (Prokaryotes > Bacteria > Enterobacteria > Yersinia)
Derived from the reference map by orthology, which does not show that the pathway is active here.

Reaction sequence 1:
Step 1: L-Aspartate => Iminoaspartate. L-Aspartate + Oxygen <=> Iminoaspartate + Hydrogen peroxide (R00481, EC 1.4.3.16). Catalysed by L-aspartate oxidase: nadB (BD65_1089).
Step 2: Iminoaspartate => Quinolinate. Quinolinate + 2 H2O + Orthophosphate <=> Iminoaspartate + Glycerone phosphate (R04292, EC 2.5.1.72). Catalysed by quinolinate synthase: nadA (BD65_3049).
Step 3: Quinolinate => Nicotinate D-ribonucleotide. Nicotinate D-ribonucleotide + Diphosphate + CO2 <=> Quinolinate + 5-Phospho-alpha-D-ribose 1-diphosphate (R03348, EC 2.4.2.19). Catalysed by nicotinate-nucleotide pyrophosphorylase (carboxylating): nadC (BD65_2574).
Step 4: Nicotinate D-ribonucleotide <=> Deamino-NAD+. ATP + Nicotinate D-ribonucleotide <=> Diphosphate + Deamino-NAD+ (R03005, EC 2.7.7.1, 2.7.7.18). Catalysed by nicotinate-nucleotide adenylyltransferase: nadD (BD65_2969); HTH-type transcriptional regulator, transcriptional repressor of NAD biosynthesis genes: nadR (BD65_2482).
Step 5: Deamino-NAD+ => NAD+. ATP + Deamino-NAD+ + L-Glutamine + H2O <=> AMP + Diphosphate + NAD+ + L-Glutamate (R00257, EC 6.3.5.1). Catalysed by NAD+ synthase (glutamine-hydrolysing): nadE (BD65_1065).

Further reactions:
  Succinate semialdehyde => Succinate. Succinate semialdehyde + NAD+ + H2O <=> Succinate + NADH + H+ (R00713, EC 1.2.1.16). Catalysed by succinate-semialdehyde dehydrogenase / glutarate-semialdehyde dehydrogenase: BD65_1536.
  Succinate semialdehyde => Succinate. Succinate semialdehyde + NADP+ + H2O <=> Succinate + NADPH + H+ (R00714, EC 1.2.1.16, 1.2.1.79). Catalysed by succinate-semialdehyde dehydrogenase / glutarate-semialdehyde dehydrogenase: BD65_1536.
  Nicotinate D-ribonucleotide => Nicotinate D-ribonucleoside. Nicotinate D-ribonucleotide + H2O <=> Nicotinate D-ribonucleoside + Orthophosphate (R03346, EC 3.1.3.5). Catalysed by 5'-nucleotidase: BD65_2993; 5'/3'-nucleotidase: surE (BD65_2638); 5'-nucleotidase / UDP-sugar diphosphatase: BD65_2878.
  Nicotinate D-ribonucleoside <=> Nicotinate. Nicotinate D-ribonucleoside + Orthophosphate <=> Nicotinate + alpha-D-Ribose 1-phosphate + H+ (R02295, EC 2.4.2.1). Catalysed by purine-nucleoside phosphorylase: deoD (BD65_2478).
  Deamino-NAD+ => Nicotinate D-ribonucleotide. Deamino-NAD+ + H2O <=> AMP + Nicotinate D-ribonucleotide (R03004, EC 3.6.1.22, 3.6.1.9). Catalysed by NAD+ diphosphatase: BD65_1640; nucleoside triphosphate diphosphatase: BD65_2618.
  Nicotinamide => Nicotinate. Nicotinamide + H2O <=> Nicotinate + Ammonia (R01268, EC 3.5.1.19). Catalysed by nicotinamidase/pyrazinamidase: BD65_230.
  NAD+ => Nicotinamide D-ribonucleotide. NAD+ + H2O <=> AMP + Nicotinamide D-ribonucleotide (R00103, EC 3.6.1.22, 3.6.1.9). Catalysed by NAD+ diphosphatase: BD65_1640; nucleoside triphosphate diphosphatase: BD65_2618.
  Nicotinamide D-ribonucleotide <=> NAD+. ATP + Nicotinamide D-ribonucleotide <=> Diphosphate + NAD+ (R00137, EC 2.7.7.1, 2.7.7.18). Catalysed by nicotinate-nucleotide adenylyltransferase: nadD; HTH-type transcriptional regulator, transcriptional repressor of NAD biosynthesis genes: nadR.
  NAD+ => NADP+. ATP + NAD+ <=> ADP + NADP+ (R00104, EC 2.7.1.23). Catalysed by NAD+ kinase: BD65_1097.
  NAD+ <=> NADP+. NADPH + NAD+ <=> NADP+ + NADH (R00112, EC 1.6.1.1). Catalysed by NAD(P) transhydrogenase: BD65_1811.
  NAD+ => Nicotinamide. NAD+ + Histone N6-acetyl-L-lysine + H2O <=> Nicotinamide + Histone-L-lysine + O-Acetyl-ADP-ribose + H+ (R10633, EC 2.3.1.286). Catalysed by NAD-dependent protein deacetylase/lipoamidase: BD65_79.
  NAD+ => Nicotinamide. NAD+ + Protein N6-acetyl-L-lysine + H2O <=> Nicotinamide + Protein lysine + O-Acetyl-ADP-ribose + H+ (R10634, EC 2.3.1.286). Catalysed by NAD-dependent protein deacetylase/lipoamidase: BD65_79.
  NAD+ <=> NADP+. NADPH + NAD+ + H+ <=> NADP+ + NADH + H+ (R13176, EC 7.1.1.1). Catalysed by proton-translocating NAD(P)+ transhydrogenase subunit alpha: pntA (BD65_364); proton-translocating NAD(P)+ transhydrogenase subunit beta: pntB (BD65_363).
  Nicotinamide D-ribonucleotide => Nicotinate D-ribonucleotide. Nicotinamide D-ribonucleotide + H2O <=> Nicotinate D-ribonucleotide + Ammonia (R02322, EC 3.5.1.42). Catalysed by nicotinamide-nucleotide amidase: ygaD (BD65_2708).
  Nicotinamide D-ribonucleotide => Nicotinamide-beta-riboside. Nicotinamide D-ribonucleotide + H2O <=> Nicotinamide-beta-riboside + Orthophosphate (R02323, EC 3.1.3.5). Catalysed by 5'-nucleotidase: BD65_2993; 5'/3'-nucleotidase: surE; 5'-nucleotidase / UDP-sugar diphosphatase: BD65_2878.
  Nicotinamide-beta-riboside <=> Nicotinamide. Nicotinamide-beta-riboside + Orthophosphate <=> Nicotinamide + alpha-D-Ribose 1-phosphate (R02294, EC 2.4.2.1). Catalysed by purine-nucleoside phosphorylase: deoD.
  Nicotinamide-beta-riboside => Nicotinamide D-ribonucleotide. ATP + Nicotinamide-beta-riboside <=> ADP + Nicotinamide D-ribonucleotide (R02324, EC 2.7.1.22). Catalysed by HTH-type transcriptional regulator, transcriptional repressor of NAD biosynthesis genes: nadR.

Compounds on the reference map, across all species:
NAD+; NADP+; Pyruvate; Succinate; L-Aspartate; Glycerone phosphate; Fumarate; Nicotinamide; Propanoate; Succinate semialdehyde; Nicotinate; 4-Aminobutanoate; Nicotinamide D-ribonucleotide; Nicotine; Deamino-NAD+; 2,3-Dimethylmaleate; 6-Hydroxynicotinate; (S)-6-Hydroxynicotine; 2,5-Dihydroxypyridine; Nicotinate D-ribonucleotide; 6-Hydroxypseudooxynicotine; Maleic acid; Maleamate; Methylitaconate; 1-Methylnicotinamide; 2-Methyleneglutarate; (R)-6-Hydroxynicotine; 2,6-Dihydroxypyridine; Nicotinamide-beta-riboside; 2,3,6-Trihydroxypyridine; (2R,3S)-2,3-Dimethylmalate; Quinolinate; 6-Oxo-1,4,5,6-tetrahydronicotinate; Nicotinurate; Iminoaspartate; Nicotinate D-ribonucleoside; N1-Methyl-2-pyridone-5-carboxamide; N1-Methyl-4-pyridone-5-carboxamide; 1-Methylpyrrolinium; 2,6-Dihydroxynicotinate; 2,6-Dihydroxypseudooxynicotine; 4-Methylaminobutyrate; 2,6-Dihydroxy-N-methylmyosmine; Blue pigment; 2-Formylglutarate; (R)-Nicotine; (S)-2-(Hydroxymethyl)glutarate; N-Formylmaleamic acid; 4-Oxo-1-(3-pyridyl)-1-butanone; 3-Succinoylpyridine; 6-Hydroxy-3-succinoylpyridine; Pseudooxynicotine; 3,3'-Bipyridine-2,2',5,5',6,6'-hexol; 5-(N-Methyl-4,5-dihydro-1H-pyrrol-2-yl)pyridin-2-ol; N-Methylmyosmine

The pathway described above: Nicotinate and nicotinamide metabolism - Yersinia ruckeri YRB
KEGG pathway yru00760
Class: Metabolism > Metabolism of cofactors and vitamins

Modules complete in this genome:
  NAD biosynthesis, aspartate => quinolinate => NAD (M00115)

Related pathways:
  Citrate cycle (TCA cycle); Alanine, aspartate and glutamate metabolism; Tryptophan metabolism; Pyruvate metabolism; C5-Branched dibasic acid metabolism
